Alanine, aspartate and glutamate metabolism - Actinoalloteichus fjordicus
KEGG pathway acad00250
Organism: Actinoalloteichus fjordicus (Prokaryotes > Bacteria > Actinomycetota > Actinoalloteichus)
The steps and any description are KEGG's general ones. This genome's genes are matched to them by orthology.
Class: Metabolism > Amino acid metabolism

[GABA (gamma-Aminobutyrate) shunt (module M00027, complete in this genome)]
(1) L-Glutamate => 4-Aminobutanoate. L-Glutamate <=> 4-Aminobutanoate + CO2 (R00261, EC 4.1.1.15). Catalysed by glutamate decarboxylase: UA74_14300.
(2) 4-Aminobutanoate <=> Succinate semialdehyde. 4-Aminobutanoate + 2-Oxoglutarate <=> Succinate semialdehyde + L-Glutamate (R01648, EC 2.6.1.19). Catalysed by 4-aminobutyrate aminotransferase: UA74_11645.
(3) Succinate semialdehyde => Succinate. Succinate semialdehyde + NAD+ + H2O <=> Succinate + NADH + H+ (R00713, EC 1.2.1.16). Catalysed by succinate-semialdehyde dehydrogenase / glutarate-semialdehyde dehydrogenase: UA74_11640. Alternatively: Succinate semialdehyde + NADP+ + H2O <=> Succinate + NADPH + H+ (R00714, EC 1.2.1.16, 1.2.1.79). Catalysed by succinate-semialdehyde dehydrogenase / glutarate-semialdehyde dehydrogenase: UA74_11640.

[Further reactions]
L-Glutamate <=> Ammonia + 2-Oxoglutarate. L-Glutamate + NAD+ + H2O <=> 2-Oxoglutarate + Ammonia + NADH + H+ (R00243, EC 1.4.1.2, 1.4.1.3). Catalysed by glutamate dehydrogenase (NAD(P)+): UA74_06910; glutamate dehydrogenase: UA74_07870.
L-Glutamate <=> Ammonia + 2-Oxoglutarate. L-Glutamate + NADP+ + H2O <=> 2-Oxoglutarate + Ammonia + NADPH + H+ (R00248, EC 1.4.1.13, 1.4.1.3). Catalysed by glutamate dehydrogenase (NAD(P)+): UA74_06910; glutamate synthase (NADPH) large chain: UA74_21340; glutamate synthase (NADPH) small chain: UA74_21335.
L-Glutamine + 2-Oxoglutarate => L-Glutamate. 2 L-Glutamate + NADP+ <=> L-Glutamine + 2-Oxoglutarate + NADPH + H+ (R00114, EC 1.4.1.13). Catalysed by glutamate synthase (NADPH) large chain: UA74_21340; glutamate synthase (NADPH) small chain: UA74_21335.
L-Glutamate => L-Glutamine. ATP + L-Glutamate + Ammonia <=> ADP + Orthophosphate + L-Glutamine (R00253, EC 6.3.1.2). Catalysed by glutamine synthetase: UA74_25110, UA74_25155.
L-Glutamine => Ammonia + L-Glutamate. L-Glutamine + H2O <=> L-Glutamate + Ammonia (R00256, EC 3.5.1.2, 6.3.5.5). Catalysed by carbamoyl-phosphate synthase large subunit: UA74_12210, UA74_17150; carbamoyl-phosphate synthase small subunit: UA74_12205; phosphoribosylformylglycinamidine synthase subunit PurQ / glutaminase: UA74_29255.
L-Glutamine => Carbamoyl phosphate. 2 ATP + L-Glutamine + HCO3- + H2O <=> 2 ADP + Orthophosphate + L-Glutamate + Carbamoyl phosphate (R00575, EC 6.3.5.5). Catalysed by carbamoyl-phosphate synthase large subunit: UA74_12210, UA74_17150; carbamoyl-phosphate synthase small subunit: UA74_12205.
L-Glutamine => D-Glucosamine 6-phosphate. L-Glutamine + D-Fructose 6-phosphate <=> L-Glutamate + D-Glucosamine 6-phosphate (R00768, EC 2.6.1.16). Catalysed by glutamine---fructose-6-phosphate transaminase (isomerizing): UA74_01995, UA74_27995.
L-Glutamine => 5-Phosphoribosylamine. 5-Phosphoribosylamine + Diphosphate + L-Glutamate <=> L-Glutamine + 5-Phospho-alpha-D-ribose 1-diphosphate + H2O (R01072, EC 2.4.2.14). Catalysed by amidophosphoribosyltransferase: UA74_29220.
(S)-1-Pyrroline-5-carboxylate <=> L-Glutamate. (S)-1-Pyrroline-5-carboxylate + NAD+ + 2 H2O <=> L-Glutamate + NADH + H+ (R00707, EC 1.2.1.88). Catalysed by 1-pyrroline-5-carboxylate dehydrogenase: UA74_26485.
(S)-1-Pyrroline-5-carboxylate <=> L-Glutamate. (S)-1-Pyrroline-5-carboxylate + NADP+ + 2 H2O <=> L-Glutamate + NADPH + H+ (R00708, EC 1.2.1.88). Catalysed by 1-pyrroline-5-carboxylate dehydrogenase: UA74_26485.
Pyruvate => L-Alanine. L-Alanine + NAD+ + H2O <=> Pyruvate + Ammonia + NADH + H+ (R00396, EC 1.4.1.1). Catalysed by alanine dehydrogenase: UA74_26245.
L-Alanine => Pyruvate. L-Alanine + Glyoxylate <=> Pyruvate + Glycine (R00369, EC 2.6.1.44). Catalysed by alanine-glyoxylate transaminase / serine-glyoxylate transaminase / serine-pyruvate transaminase: UA74_10325.
L-Aspartate <=> Oxaloacetate. L-Aspartate + 2-Oxoglutarate <=> Oxaloacetate + L-Glutamate (R00355, EC 2.6.1.1). Catalysed by aspartate aminotransferase: UA74_02820.
L-Aspartate => Oxaloacetate. L-Aspartate + H2O + Oxygen <=> Oxaloacetate + Ammonia + Hydrogen peroxide (R00357, EC 1.4.3.16). Catalysed by L-aspartate oxidase: UA74_09835.
L-Aspartate <=> L-Asparagine. ATP + L-Aspartate + L-Glutamine + H2O <=> AMP + Diphosphate + L-Asparagine + L-Glutamate (R00578, EC 6.3.5.4). Catalysed by asparagine synthase (glutamine-hydrolysing): UA74_07685, UA74_10970, UA74_24950.
L-Aspartate => N6-(1,2-Dicarboxyethyl)-AMP. GTP + IMP + L-Aspartate <=> GDP + Orthophosphate + N6-(1,2-Dicarboxyethyl)-AMP (R01135, EC 6.3.4.4). Catalysed by adenylosuccinate synthase: UA74_29365.
N6-(1,2-Dicarboxyethyl)-AMP => Fumarate. N6-(1,2-Dicarboxyethyl)-AMP <=> Fumarate + AMP (R01083, EC 4.3.2.2). Catalysed by adenylosuccinate lyase: UA74_29285.
L-Aspartate => N-Carbamoyl-L-aspartate. Carbamoyl phosphate + L-Aspartate <=> Orthophosphate + N-Carbamoyl-L-aspartate (R01397, EC 2.1.3.2). Catalysed by aspartate carbamoyltransferase catalytic subunit: UA74_12190.
L-Aspartate => N-(L-Arginino)succinate. ATP + L-Citrulline + L-Aspartate <=> AMP + Diphosphate + N-(L-Arginino)succinate (R01954, EC 6.3.4.5). Catalysed by argininosuccinate synthase: UA74_17100.
N-(L-Arginino)succinate => Fumarate. N-(L-Arginino)succinate <=> Fumarate + L-Arginine (R01086, EC 4.3.2.1). Catalysed by argininosuccinate lyase: UA74_21600.

[Modules complete in this genome]
GABA (gamma-Aminobutyrate) shunt (M00027)
